Histidine metabolism in Halanaerobium salsuginis ATCC 51327
Subsystem of EMBL GEMs Halanaerobium salsuginis ATCC 51327, a genome-scale metabolic model of Halanaerobium salsuginis ATCC 51327. It holds 10 reactions and 13 genes.
The model file names no subsystems; reactions are grouped by the subsystem or pathway that their identifiers have in BiGG, VMH, KEGG or MetaCyc, so a group may be only a fragment of its pathway.

- Allantoate + H2O ⇌ (-)-Ureidoglycolate + Urea in the cytosol. Allantoate amidinohydrolase  reversible (EC 3.5.3.4), encoded by WP_089859479.1.
- 1-(5-Phosphoribosyl)-5-[(5-phosphoribosylamino)methylideneamino]imidazole-4-carboxamide ⇌ 5-[(5-phospho-1-deoxyribulos-1-ylamino)methylideneamino]-1-(5-phosphoribosyl)imidazole-4-carboxamide in the cytosol. 1-(5-phosphoribosyl)-5-[(5-phosphoribosylamino)methylideneamino)imidazole-4-carboxamide isomerase (EC 5.3.1.16), encoded by WP_089862220.1.
- L-Glutamine + 5-[(5-phospho-1-deoxyribulos-1-ylamino)methylideneamino]-1-(5-phosphoribosyl)imidazole-4-carboxamide → 5-Amino-1-(5-Phospho-D-ribosyl)imidazole-4-carboxamide + D-erythro-1-(Imidazol-4-yl)glycerol 3-phosphate + L-Glutamate + H+ in the cytosol. Imidazole-glycerol-3-phosphate synthase (EC 4.1.3.-), encoded by WP_089862219.1 and WP_089862221.1.
- D-erythro-1-(Imidazol-4-yl)glycerol 3-phosphate → H2O + 3-(Imidazol-4-yl)-2-oxopropyl phosphate in the cytosol. Imidazoleglycerol-phosphate dehydratase (EC 4.2.1.19), encoded by WP_089862218.1.
- L-Glutamate + 3-(Imidazol-4-yl)-2-oxopropyl phosphate → 2-Oxoglutarate + L-Histidinol phosphate in the cytosol. Histidinol-phosphate transaminase (EC 2.6.1.9), encoded by WP_089862217.1.
- H2O + L-Histidinol phosphate → L-Histidinol + Phosphate in the cytosol. Histidinol-phosphatase (EC 3.1.3.15), encoded by WP_089861079.1 or WP_089861908.1 or WP_089862218.1.
- H2O + L-Histidinol + 2 NAD+ → 3 H+ + L-Histidine + 2 NADH in the cytosol. Histidinol dehydrogenase (EC 1.1.1.23), encoded by WP_089862216.1.
- ATP + Alpha-D-Ribose 5-phosphate ⇌ AMP + H+ + 5-Phospho-alpha-D-ribose 1-diphosphate in the cytosol. Phosphoribosylpyrophosphate synthetase (EC 2.7.6.1), encoded by WP_089861311.1 or WP_089861375.1.
- ATP + 5-Phospho-alpha-D-ribose 1-diphosphate → Diphosphate + 1-(5-Phosphoribosyl)-ATP in the cytosol. ATP phosphoribosyltransferase (EC 2.4.2.17), encoded by WP_089862215.1.
- H2O + 1-(5-Phosphoribosyl)-ATP → H+ + Diphosphate + 1-(5-Phosphoribosyl)-AMP in the cytosol. Phosphoribosyl-ATP pyrophosphatase (EC 3.6.1.31), encoded by WP_089862222.1.

Genes: WP_089859479.1, WP_089862215.1, WP_089862216.1, WP_089861079.1, WP_089861908.1, WP_089862218.1, WP_089862217.1, WP_089862219.1, WP_089862221.1, WP_089862222.1, WP_089862220.1, WP_089861311.1, WP_089861375.1